Karayol-Borroto-Haghshenas Neurodevelopmental Syndrome
Mus musculus, Rat Genome Database disease ontology annotations

A disease characterized by developmental delay and impaired intellectual development with a high prevalence of motor disease, dysmorphisms, and psychiatric conditions, including autism spectrum disorder, caused by heterozygous mutation in the MSL2 gene on chromosome 3q22.

Identifier: DOID:9009190
Synonyms: KBHS
Parent terms: is a Neurodevelopmental Disorders
Evidence codes: ISO sequence orthology

Genes annotated directly (1):
- Msl2 (MSL complex subunit 2): ISO from OMIM; ISO from ClinVar PMID:25741868
